IMP biosynthesis via de novo pathway in Bifidobacterium pullorum subsp. gallinarum

Class: Purine metabolism. Proteins placed by automatic annotation (unreviewed entries).

Sub-pathway: IMP from 5-formamido-1-(5-phospho-D-ribosyl)imidazole-4-carboxamide
Step 1 of 1: IMP cyclohydrolase (EC 3.5.4.10); phosphoribosylaminoimidazolecarboxamide formyltransferase (EC 2.1.2.3). Genes: purH (BIGA_0155, A0A087AS84)
  IMP + H2O = 5-formamido-1-(5-phospho-D-ribosyl)imidazole-4-carboxamide [RHEA:18445]
  (6R)-10-formyltetrahydrofolate + 5-amino-1-(5-phospho-beta-D-ribosyl)imidazole-4-carboxamide = 5-formamido-1-(5-phospho-D-ribosyl)imidazole-4-carboxamide + (6S)-5,6,7,8-tetrahydrofolate [RHEA:22192]

Sub-pathway: N(1)-(5-phospho-D-ribosyl)glycinamide from 5-phospho-alpha-D-ribose 1-diphosphate
Step 1 of 2: amidophosphoribosyltransferase (EC 2.4.2.14). Genes: purF (BIGA_1327, A0A087AQ01)
  5-phospho-beta-D-ribosylamine + L-glutamate + diphosphate = 5-phospho-alpha-D-ribose 1-diphosphate + L-glutamine + H2O [RHEA:14905]
Step 2 of 2: phosphoribosylamine--glycine ligase (EC 6.3.4.13). Genes: purD (BIGA_1329, A0A087AQ03)
  5-phospho-beta-D-ribosylamine + glycine + ATP = N(1)-(5-phospho-beta-D-ribosyl)glycinamide + ADP + phosphate + H(+) [RHEA:17453]

Sub-pathway: N(2)-formyl-N(1)-(5-phospho-D-ribosyl)glycinamide from N(1)-(5-phospho-D-ribosyl)glycinamide (formate route)
Step 1 of 1: phosphoribosylglycinamide formyltransferase 2 (EC 6.3.1.21). Genes: purT (BIGA_1319, A0A087APZ5)
  N(1)-(5-phospho-beta-D-ribosyl)glycinamide + formate + ATP = N(2)-formyl-N(1)-(5-phospho-beta-D-ribosyl)glycinamide + ADP + phosphate + H(+) [RHEA:24829]

Sub-pathway: 5-amino-1-(5-phospho-D-ribosyl)imidazole from N(2)-formyl-N(1)-(5-phospho-D-ribosyl)glycinamide
Step 2 of 2: phosphoribosylformylglycinamidine cyclo-ligase (EC 6.3.3.1). Genes: purM (BIGA_1328, A0A087AQ02)
  2-formamido-N(1)-(5-O-phospho-beta-D-ribosyl)acetamidine + ATP = 5-amino-1-(5-phospho-beta-D-ribosyl)imidazole + ADP + phosphate + H(+) [RHEA:23032]

Sub-pathway: 5-amino-1-(5-phospho-D-ribosyl)imidazole-4-carboxylate from 5-amino-1-(5-phospho-D-ribosyl)imidazole (N5-CAIR route)
Step 1 of 2: 5-(carboxyamino)imidazole ribonucleotide synthase (EC 6.3.4.18). Genes: purK (BIGA_1335, A0A087AQ09)
  5-amino-1-(5-phospho-beta-D-ribosyl)imidazole + hydrogencarbonate + ATP = 5-carboxyamino-1-(5-phospho-D-ribosyl)imidazole + ADP + phosphate + 2 H(+) [RHEA:19317]
Step 2 of 2: 5-(carboxyamino)imidazole ribonucleotide mutase (EC 5.4.99.18). Genes: purE (BIGA_1336, A0A087AQ10)
  5-carboxyamino-1-(5-phospho-D-ribosyl)imidazole + H(+) = 5-amino-1-(5-phospho-D-ribosyl)imidazole-4-carboxylate [RHEA:13193]

Sub-pathway: 5-amino-1-(5-phospho-D-ribosyl)imidazole-4-carboxamide from 5-amino-1-(5-phospho-D-ribosyl)imidazole-4-carboxylate
Step 1 of 2: phosphoribosylaminoimidazolesuccinocarboxamide synthase (EC 6.3.2.6). Genes: purC (BIGA_1320, A0A087APZ6)
  5-amino-1-(5-phospho-D-ribosyl)imidazole-4-carboxylate + L-aspartate + ATP = (2S)-2-[5-amino-1-(5-phospho-beta-D-ribosyl)imidazole-4-carboxamido]succinate + ADP + phosphate + 2 H(+) [RHEA:22628]
